S-adenosyl-L-methionine biosynthesis in Salinimonas sediminis

Class: Amino-acid biosynthesis. Proteins placed by automatic annotation (unreviewed entries).

Sub-pathway: S-adenosyl-L-methionine from L-methionine
Step 1 of 1: methionine adenosyltransferase (EC 2.5.1.6). Genes: metK (D0Y50_03465, A0A346NJ03)
  L-methionine + ATP + H2O = S-adenosyl-L-methionine + phosphate + diphosphate [RHEA:21080]
